Pathway: Protein processing in endoplasmic reticulum - Celerinatantimonas diazotrophica
KEGG pathway cdiz04141
Organism: Celerinatantimonas diazotrophica (Prokaryotes > Bacteria > other Gammaproteobacteria > Celerinatantimonas)
Genes are placed on KEGG's reference pathway by orthology. The organism may not use every step.
Class: Genetic Information Processing > Folding, sorting and degradation

The endoplasmic reticulum (ER) is a subcellular organelle where proteins are folded with the help of lumenal chaperones. Newly synthesized peptides enter the ER via the sec61 pore and are glycosylated. Correctly folded proteins are packaged into transport vesicles that shuttle them to the Golgi complex. Misfolded proteins are retained within the ER lumen in complex with molecular chaperones. Proteins that are terminally misfolded bind to BiP and are directed toward degradation through the proteasome in a process called ER-associated degradation (ERAD). Accumulation of misfolded proteins in the ER causes ER stress and activates a signaling pathway called the unfolded protein response (UPR). In certain severe situations, however, the protective mechanisms activated by the UPR are not sufficient to restore normal ER function and cells die by apoptosis.

Genes
- htpG (CEDIAZO_01755): Chaperone protein HtpG [K04079]
- CEDIAZO_02008: hypothetical protein [K13993]
